Fatty acid biosynthesis in Pseudomonas bijieensis

Class: Lipid metabolism. Proteins placed by automatic annotation (unreviewed entries).

Member: enoyl-[acyl-carrier-protein] reductase (NADH) (EC 1.3.1.9). Genes: GN234_05625 (A0A6N1CA49)
  a 2,3-saturated acyl-[ACP] + NAD(+) = a (2E)-enoyl-[ACP] + NADH + H(+) [RHEA:10240]
Member: enoyl-[acyl-carrier-protein] reductase (NADH) (EC 1.3.1.9); trans-2-enoyl-CoA reductase (NAD(+)) (EC 1.3.1.44). Genes: fabV (GN234_23125, A0A6N1CSW5)
  a 2,3-saturated acyl-[ACP] + NAD(+) = a (2E)-enoyl-[ACP] + NADH + H(+) [RHEA:10240]
  a 2,3-saturated acyl-CoA + NAD(+) = a (2E)-enoyl-CoA + NADH + H(+) [RHEA:18177]
Member: 3-hydroxyacyl-[acyl-carrier-protein] dehydratase (EC 4.2.1.59); trans-2-decenoyl-[acyl-carrier-protein] isomerase (EC 5.3.3.14). Genes: fabA (GN234_26460, A0A6N1CKB8)
  a (3R)-hydroxyacyl-[ACP] = a (2E)-enoyl-[ACP] + H2O [RHEA:13097]
  (3R)-hydroxydecanoyl-[ACP] = (2E)-decenoyl-[ACP] + H2O [RHEA:41860]
  (2E)-decenoyl-[ACP] = (3Z)-decenoyl-[ACP] [RHEA:23568]
Member: 3-oxoacyl-[acyl-carrier-protein] reductase (EC 1.1.1.100). Genes: fabG (GN234_26875, A0A6N1CZU7)
  a (3R)-hydroxyacyl-[ACP] + NADP(+) = a 3-oxoacyl-[ACP] + NADPH + H(+) [RHEA:17397]
Member: beta-ketoacyl-[acyl-carrier-protein] synthase I (EC 2.3.1.41). Genes: fabB (GN234_26455, A0A6N1CL13)
  a fatty acyl-[ACP] + malonyl-[ACP] + H(+) = a 3-oxoacyl-[ACP] + holo-[ACP] + CO2 [RHEA:22836]
  (3Z)-decenoyl-[ACP] + malonyl-[ACP] + H(+) = 3-oxo-(5Z)-dodecenoyl-[ACP] + holo-[ACP] + CO2 [RHEA:54940]
Member: beta-ketoacyl-[acyl-carrier-protein] synthase I (EC 2.3.1.41); beta-ketoacyl-[acyl-carrier-protein] synthase II (EC 2.3.1.179). Genes: fabF (GN234_03865, A0A6N1C9Z0), fabF (GN234_26885, A0A6N1CUP8)
  a fatty acyl-[ACP] + malonyl-[ACP] + H(+) = a 3-oxoacyl-[ACP] + holo-[ACP] + CO2 [RHEA:22836]
  (9Z)-hexadecenoyl-[ACP] + malonyl-[ACP] + H(+) = 3-oxo-(11Z)-octadecenoyl-[ACP] + holo-[ACP] + CO2 [RHEA:55040]
Other members. Genes: GN234_15840 (A0A6N1CDB3), GN234_14845 (A0A6N1CDY3), GN234_15855 (A0A6N1CFW2), acpP (GN234_15775, A0A6N1CG21), acpP (GN234_26880, A0A6N1CLN6)
